Organism: Manihot esculenta
Source: MapMan bin assignment (MapMan store resource 540)

Genes assigned to this bin (2):
- LOC110600159 (sulfite reductase [ferredoxin], chloroplastic)
- LOC110617736 (sulfite reductase [ferredoxin], chloroplastic)

MapMan bin: Nutrient uptake > sulfur assimilation > sulfate assimilation > Fd-dependent sulfite reductase (SIR)
Identifier: 25.2.1.4
Parent bin: Nutrient uptake > sulfur assimilation > sulfate assimilation
